Pathway: Wnt signaling pathway - Octopus bimaculoides (California two-spot octopus)
KEGG pathway obi04310
Organism: Octopus bimaculoides (California two-spot octopus) (Eukaryotes > Animals > other Protostomes > Mollusks)
Projected from a reference pathway through KEGG orthologs, so not all of it need apply to this organism.
Class: Environmental Information Processing > Signal transduction

## Interactions and regulation (reference wiring, genes placed by orthology)
* Key: -> activation, -| inhibition, => induced expression, =| repressed expression, --- binding, -+- dissociation, ..> indirect effect, -/- lost interaction, ... state change.
* 106871455 [RSPO2] is linked to 106873188 [LGR6] (relation type not given)
* 106871455 [RSPO2] -| 106876273 [ZNRF3]
* 106876273 [ZNRF3] -| 106874964 [FZD4] group (106874964 [FZD4], 106871811 [FZD5_8], 106881898 [FZD1_7], 106883907 [FZD9_10])
* 106874964 [FZD4] group ..> 106876540 [DVL]
* 106876540 [DVL] -| 106867885 [GSK3B]
* 106876540 [DVL] --- 106878394 [CSNK2A]/106871969 [CSNK2B]
* 106867885 [GSK3B] -| 106873176 [CTNNB1] (phosphorylation)
* 106873176 [CTNNB1] -> 106876393 [TCF7L2]
* 106876393 [TCF7L2] => 106870557 [MYC]; 106868153 [JUN]; 106878898 [CCND2]; 106868399 [NR1C2]
* 106871820 [PORCN] -> 106880752 [WNT2] group (106880752 [WNT2], 106874406 [WNT4], 106883934 [WNT5], 106870281 [WNT5], 106878314 [WNT6], 106878439 [WNT7], 106872351 [WNT8], 106882622 [WNT9], 106878304 [WNT10], 106871965 [WNT16], 106878311 [WNT1])
* 106880752 [WNT2] group -> 106874964 [FZD4] group; 106868258 [LRP5_6]/106880891 [LRP5_6]
* 106868258 [LRP5_6]/106880891 [LRP5_6] --- 106874964 [FZD4] group
* 106877088 [NOTUM]/106878702 [NOTUM] -| 106880752 [WNT2] group
* 106881467 [SFRP5] -| 106880752 [WNT2] group; 106874964 [FZD4] group
* 106874074 [PKA] --- 106879938 [PSEN1]
* 106874074 [PKA] -| 106867885 [GSK3B]
* 106874074 [PKA] phosphorylates 106873176 [CTNNB1]
* 106879938 [PSEN1] -> 106873176 [CTNNB1]
* 106875713 [CSNK1A]/106875715 [CSNK1A] --- 106867786 [AXIN1]; 106873176 [CTNNB1]
* 106867786 [AXIN1] --- 106876540 [DVL]; 106867885 [GSK3B]; 106883440 [APC]; 106873176 [CTNNB1]
* 106883440 [APC] --- 106873176 [CTNNB1]; 106876540 [DVL]
* 106882524 [LZTS2] -| 106873176 [CTNNB1]
* 106880926 [MAP3K7] phosphorylates 106883051 [NLK]
* 106883051 [NLK] -| 106876393 [TCF7L2] (phosphorylation)
* 106881695 [SIRT1] -| 106873176 [CTNNB1]
* 106883175 [RUVBL1] --- 106876393 [TCF7L2]; 106873176 [CTNNB1]
* 106876392 [SMAD4] -> 106876393 [TCF7L2]
* 106876257 [EP300] --- 106876393 [TCF7L2]
* 106871144 [WIF1] -| 106880752 [WNT2] group
* 106870678 [BAMBI] -> 106868258 [LRP5_6]/106880891 [LRP5_6]; 106874964 [FZD4] group (binding/association)
* 106870678 [BAMBI] -> 106876540 [DVL]
* 106878222 [APCDD1] -| 106880752 [WNT2] group; 106868258 [LRP5_6]/106880891 [LRP5_6]
* 106883440 [APC] --- 106875753 [SKP1]
* 106875753 [SKP1] --- 106873508 [TBL1]
* 106873508 [TBL1] --- 106883440 [APC]
* 106873508 [TBL1] ubiquitinates 106873176 [CTNNB1]
* 106875559 [SIAH1] --- 106873458 [CACYBP]; 106873176 [CTNNB1]
* 106873458 [CACYBP] --- 106875753 [SKP1]
* 106884274 [FBXW1_11] ubiquitinates 106873176 [CTNNB1]
* 106884274 [FBXW1_11] --- 106875753 [SKP1]
* 106875753 [SKP1] --- 106871142 [CUL1]/106880546 [CUL1]
* 106871142 [CUL1]/106880546 [CUL1] --- 106882699 [RBX1]
* 106874741 [CTBP] -| 106876393 [TCF7L2]
* 106882282 [GRO] -| 106876393 [TCF7L2]
* 106881306 [CTNND2] -| 106876393 [TCF7L2]
* 106867931 [RHOA] ..> 106878992 [JNK]
* 106867931 [RHOA] -> 106876226 [ROCK2]
* 106874964 [FZD4] group --- 106869009 [ROR1]; 106882040 [RYK]
* 106876540 [DVL] ..> 106867178 [RAC1]/106871346 [RAC1]
* 106876540 [DVL] --- 106883430 [VANGL]; 106873219 [PRICKLE]
* 106873219 [PRICKLE] --- 106883430 [VANGL]
* 106867178 [RAC1]/106871346 [RAC1] -> 106878992 [JNK]
* 106868434 [INVS] --- 106876540 [DVL]
* 106883934 [WNT5]/106870281 [WNT5] -> 106874964 [FZD4] group
* 106874964 [FZD4] group ..> 106884061 [PLCB]/106870488 [PLCB]
* 106884061 [PLCB]/106870488 [PLCB] is linked to 106874089 [CAMK2], 106874522 [PPP3C]/106878873 [PPP3R] and 106874285 [PRKCA] via Calcium cation

## Genes
* 106871820: protein-serine O-palmitoleoyltransferase porcupine [K00181; EC 2.3.1.250]
* 106878311: protein Wnt-1 isoform X1 [K03209]
* 106880752: protein Wnt-2b [K00182]
* 106874406: protein Wnt-4 [K00408]
* 106883934: protein Wnt-5b [K00444]
* 106870281: protein Wnt-5b [K00444]
* 106878314: protein Wnt-6 [K00445]
* 106878439: protein Wnt-7b isoform X1 [K00572]
* 106872351: protein Wnt-8b isoform X1 [K00714]
* 106882622: protein Wnt-9a isoform X1 [K01064]
* 106878304: protein Wnt-10b isoform X1 [K01357]
* 106871965: protein Wnt-16 [K01558]
* 106877088: uncharacterized protein LOC106877088 [K19882; EC 3.1.1.98]
* 106878702: palmitoleoyl-protein carboxylesterase notum1' [K19882; EC 3.1.1.98]
* 106871144: protein shifted-like [K01691]
* 106881467: frizzled-1 [K02222]
* 106871455: R-spondin-2 [K23097]
* 106873188: follicle-stimulating hormone receptor [K08399]
* 106876273: serine-rich adhesin for platelets isoform X1 [K16273; EC 2.3.2.27]
* 106881898: frizzled-1 [K02432]
* 106874964: frizzled-4 [K02354]
* 106871811: frizzled-5 [K02375]
* 106883907: frizzled-9 [K02842]
* 106868258: low-density lipoprotein receptor-related protein 5 [K03068]
* 106880891: low-density lipoprotein receptor-related protein 6 [K03068]
* 106870678: BMP and activin membrane-bound inhibitor homolog [K10162]
* 106878222: protein APCDD1 [K25812]
* 106876540: segment polarity protein dishevelled homolog DVL-3 [K02353]
* 106878394: LOW QUALITY PROTEIN: casein kinase II subunit alpha-like [K03097; EC 2.7.11.1]
* 106871969: casein kinase II subunit beta isoform X1 [K03115]
* 106867885: glycogen synthase kinase-3 beta [K03083; EC 2.7.11.26]
* 106873176: catenin beta [K02105]
* 106867786: axin-1 [K02157]
* 106883440: adenomatous polyposis coli homolog isoform X1 [K02085]
* 106875713: casein kinase I [K08957; EC 2.7.11.1]
* 106875715: casein kinase I-like [K08957; EC 2.7.11.1]
* 106876393: transcription factor 7-like 2 [K04491]
* 106882524: leucine zipper putative tumor suppressor 2 homolog [K26471]
* 106881789: protein chibby homolog 1 [K23402]
* 106881695: NAD-dependent protein deacetylase sirtuin-1 [K11411; EC 2.3.1.286]
* 106874741: C-terminal-binding protein isoform X1 [K04496; EC 1.1.1.428]
* 106882282: transducin-like enhancer protein 4 [K04497]
* 106881306: splicing regulator ARVCF isoform X1 [K23491]
* 106876257: CREB-binding protein [K04498; EC 2.3.1.48]
* 106883175: ruvB-like 1 [K04499; EC 5.6.2.4]
* 106876392: mothers against decapentaplegic homolog 4 isoform X1 [K04501]
* 106878050: mothers against decapentaplegic homolog 3 [K23605]
* 106880926: mitogen-activated protein kinase kinase kinase 7-like [K04427; EC 2.7.11.25]
* 106883051: serine/threonine-protein kinase NLK [K04468; EC 2.7.11.24]
* 106870557: myc proto-oncogene protein [K04377]
* 106868153: transcription factor Jun [K04448]
* 106878898: G1/S-specific cyclin-D2 [K10151]
* 106868399: peroxisome proliferator-activated receptor gamma [K04504]
* 106879938: presenilin-1 isoform X1 [K04505; EC 3.4.23.-]
* 106874074: cAMP-dependent protein kinase catalytic subunit 1 isoform X1 [K04345; EC 2.7.11.11]
* 106875559: E3 ubiquitin-protein ligase SIAH1A [K04506; EC 2.3.2.27]
* 106873458: calcyclin-binding protein isoform X1 [K04507]
* 106875753: S-phase kinase-associated protein 1 [K03094]
* 106873508: F-box-like/WD repeat-containing protein TBL1X [K04508]
* 106884274: beta-TrCP isoform X1 [K03362]
* 106871142: cullin-1 [K03347]
* 106880546: cullin-1 [K03347]
* 106882699: RING-box protein 1 [K03868; EC 2.3.2.32]
* 106869009: inactive tyrosine-protein kinase transmembrane receptor ROR1 [K05122; EC 2.7.10.1]
* 106882040: tyrosine-protein kinase RYK isoform X1 [K05128; EC 2.7.10.1]
* 106883430: vang-like protein 2-B [K04510]
* 106873219: protein prickle [K04511]
* 106868434: inversin isoform X1 [K19626]
* 106867931: ras-like GTP-binding protein RHO [K04513]
* 106876226: rho-associated protein kinase 2 isoform X1 [K17388; EC 2.7.11.39]
* 106867178: ras-related C3 botulinum toxin substrate 2 [K04392]
* 106871346: ras-related C3 botulinum toxin substrate 1 [K04392]
* 106878992: stress-activated protein kinase JNK isoform X1 [K04440; EC 2.7.11.24]
* 106884061: 1-phosphatidylinositol 4,5-bisphosphate phosphodiesterase beta-4 isoform X1 [K05858; EC 3.1.4.11]
* 106870488: 1-phosphatidylinositol 4,5-bisphosphate phosphodiesterase classes I and II [K05858; EC 3.1.4.11]
* 106874089: calcium/calmodulin-dependent protein kinase type II alpha chain isoform X1 [K04515; EC 2.7.11.17]
* 106874522: protein phosphatase 3 catalytic subunit alpha isoform X2 [K04348; EC 3.1.3.16]
* 106878873: calcineurin subunit B type 1 [K06268]
* 106874285: calcium-dependent protein kinase C isoform X1 [K02677; EC 2.7.11.13]
